# Bacterial secretion system - Sphingobacterium oryzagri
KEGG pathway sop03070
Organism: Sphingobacterium oryzagri (Prokaryotes > Bacteria > Bacteroidota > Sphingobacterium)
Genes are placed on KEGG's reference pathway by orthology. The organism may not use every step.
Only part of this genome's gene assignments is listed here.
Class: Environmental Information Processing > Membrane transport

[Genes]
secA (PQ465_20930): preprotein translocase subunit SecA [K03070; EC 7.4.2.8]
secE (PQ465_17135): preprotein translocase subunit SecE [K03073]
secG (PQ465_01975): preprotein translocase subunit SecG [K03075]
secY (PQ465_02955): preprotein translocase subunit SecY [K03076]
ffh (PQ465_17430): signal recognition particle subunit SRP54 [K03106; EC 3.6.5.4]
ftsY (PQ465_20820): fused signal recognition particle receptor [K03110]
tatC (PQ465_17340): sec-independent protein translocase protein TatC [K03118]
yajC (PQ465_16070): preprotein translocase subunit YajC [K03210]
yidC (PQ465_04200): YidC/Oxa1 family membrane protein insertase [K03217]
secDF (PQ465_13005): SecD/SecF fusion protein [K12257]
PQ465_03365: TolC family protein [K12340]
